L-methionine biosynthesis via salvage pathway in Dethiosulfatibacter aminovorans DSM 17477

Class: Amino-acid biosynthesis. Proteins placed by automatic annotation (unreviewed entries).

Other members. Genes: SAMN02745751_00942 (A0A1M6DJP5)
